# Cellular respiration > oxidative phosphorylation > ATP synthase complex > assembly > chaperone (ATP11)

Organism: Brassica rapa
Source: MapMan bin assignment (PLAZA 5.0)

Genes assigned to this bin (3):
- BraA02t08794Z
- BraA04t18117Z
- BraA05t20108Z

Identifier: 2.4.6.3.2
Parent bin: Cellular respiration > oxidative phosphorylation > ATP synthase complex > assembly
